# RNA biosynthesis > DNA-dependent RNA polymerase complexes > RNA polymerase IV complex

Organism: Lotus japonicus
Source: MapMan bin assignment (MapMan store resource 543)

RNA biosynthesis > DNA-dependent RNA polymerase complexes > RNA polymerase IV complex > subunit NRPD1 (1):
lotjagi2g1v0430800

RNA biosynthesis > DNA-dependent RNA polymerase complexes > RNA polymerase IV complex > subunit NRPD2 (1):
lotjagi1g1v0377700

RNA biosynthesis > DNA-dependent RNA polymerase complexes > RNA polymerase IV complex > subunit NRPD3 (1):
lotjagi4g1v0083100

RNA biosynthesis > DNA-dependent RNA polymerase complexes > RNA polymerase IV complex > subunit NRPD4 (1):
lotjagi6g1v0280900

RNA biosynthesis > DNA-dependent RNA polymerase complexes > RNA polymerase IV complex > subunit NRPD5 (2):
lotjagi2g1v0219500, lotjagi4g1v0457100

RNA biosynthesis > DNA-dependent RNA polymerase complexes > RNA polymerase IV complex > subunit NRPD7 (1):
- lotjagi5g1v0185800

RNA biosynthesis > DNA-dependent RNA polymerase complexes > RNA polymerase IV complex > subunit NRPD9 (2):
- lotjagi4g1v0330000
- lotjagi6g1v0257100

RNA biosynthesis > DNA-dependent RNA polymerase complexes > RNA polymerase IV complex > subunit NRPD11 (1):
lotjagi3g1v0550300

Identifier: 15.1.4
Parent bin: RNA biosynthesis > DNA-dependent RNA polymerase complexes
Child terms with annotated genes: RNA biosynthesis > DNA-dependent RNA polymerase complexes > RNA polymerase IV complex > subunit NRPD1 (1); RNA biosynthesis > DNA-dependent RNA polymerase complexes > RNA polymerase IV complex > subunit NRPD2 (1); RNA biosynthesis > DNA-dependent RNA polymerase complexes > RNA polymerase IV complex > subunit NRPD3 (1); RNA biosynthesis > DNA-dependent RNA polymerase complexes > RNA polymerase IV complex > subunit NRPD4 (1); RNA biosynthesis > DNA-dependent RNA polymerase complexes > RNA polymerase IV complex > subunit NRPD5 (2); RNA biosynthesis > DNA-dependent RNA polymerase complexes > RNA polymerase IV complex > subunit NRPD7 (1); RNA biosynthesis > DNA-dependent RNA polymerase complexes > RNA polymerase IV complex > subunit NRPD9 (2); RNA biosynthesis > DNA-dependent RNA polymerase complexes > RNA polymerase IV complex > subunit NRPD11 (1)
